Adenosylcobalamin biosynthesis in Vreelandella arcis

Class: Cofactor biosynthesis. Proteins placed by automatic annotation (unreviewed entries).

Sub-pathway: adenosylcobalamin from cob(II)yrinate a,c-diamide
Step 2 of 7: corrinoid adenosyltransferase (EC 2.5.1.17). Genes: SAMN04487951_10395 (A0A1G9ZF12), SAMN04487951_11216 (A0A1H0GG34)
  2 cob(II)yrinate a,c diamide + reduced [electron-transfer flavoprotein] + 2 ATP = 2 adenosylcob(III)yrinate a,c-diamide + 2 triphosphate + oxidized [electron-transfer flavoprotein] + 3 H(+) [RHEA:11528]
  2 cob(II)alamin + reduced [electron-transfer flavoprotein] + 2 ATP = 2 adenosylcob(III)alamin + 2 triphosphate + oxidized [electron-transfer flavoprotein] + 3 H(+) [RHEA:28671]
Step 5 of 7: adenosylcobinamide-phosphate guanylyltransferase (EC 2.7.7.62); adenosylcobinamide kinase (EC 2.7.1.156). Genes: SAMN04487951_11228 (A0A1H0GGY7)
  adenosylcob(III)inamide phosphate + GTP + H(+) = adenosylcob(III)inamide-GDP + diphosphate [RHEA:22712]
  adenosylcob(III)inamide + GTP = adenosylcob(III)inamide phosphate + GDP + H(+) [RHEA:15765]
  adenosylcob(III)inamide + ATP = adenosylcob(III)inamide phosphate + ADP + H(+) [RHEA:15769]
Step 5 of 7: adenosylcobinamide-phosphate guanylyltransferase (EC 2.7.7.62); adenosylcobinamide kinase (EC 2.7.1.156). Genes: SAMN04487951_11231 (A0A1H0GHD0)
  adenosylcob(III)inamide phosphate + GTP + H(+) = adenosylcob(III)inamide-GDP + diphosphate [RHEA:22712]
  adenosylcob(III)inamide + ATP = adenosylcob(III)inamide phosphate + ADP + H(+) [RHEA:15769]
  adenosylcob(III)inamide + GTP = adenosylcob(III)inamide phosphate + GDP + H(+) [RHEA:15765]
Step 7 of 7: adenosylcobinamide-GDP ribazoletransferase (EC 2.7.8.26). Genes: cobS (SAMN04487951_11230, A0A1H0GH56)
  alpha-ribazole 5'-phosphate + adenosylcob(III)inamide-GDP = adenosylcob(III)alamin 5'-phosphate + GMP + H(+) [RHEA:23560]
  alpha-ribazole + adenosylcob(III)inamide-GDP = adenosylcob(III)alamin + GMP + H(+) [RHEA:16049]

Not placed at a step:
Member: threonine-phosphate decarboxylase (EC 4.1.1.81). Genes: SAMN04487951_11232 (A0A1H0GH85)
  O-phospho-L-threonine + H(+) = (R)-1-aminopropan-2-yl phosphate + CO2 [RHEA:11492]
Other members. Genes: cobQ (SAMN04487951_10920, A0A1H0EVK9), SAMN04487951_1125 (A0A1H0GF03), SAMN04487951_1127 (A0A1H0GF85), SAMN04487951_1128 (A0A1H0GFG7), SAMN04487951_1129 (A0A1H0GFK5), SAMN04487951_11211 (A0A1H0GFS4), SAMN04487951_11210 (A0A1H0GFW3), cobD (SAMN04487951_11233, A0A1H0GHB7)
